Lipid metabolism > fatty acid metabolism > plastidial fatty acid synthase (ptFAS) system > ketoacyl-ACP synthase (ptKAS) activities
Physcomitrium patens, MapMan bin assignment (MapMan store resource 542)

Identifier: 5.1.4.2
Parent bin: Lipid metabolism > fatty acid metabolism > plastidial fatty acid synthase (ptFAS) system
Child terms with annotated genes: Lipid metabolism > fatty acid metabolism > plastidial fatty acid synthase (ptFAS) system > ketoacyl-ACP synthase (ptKAS) activities > ketoacyl-ACP synthase I (3); Lipid metabolism > fatty acid metabolism > plastidial fatty acid synthase (ptFAS) system > ketoacyl-ACP synthase (ptKAS) activities > ketoacyl-ACP synthase II (4); Lipid metabolism > fatty acid metabolism > plastidial fatty acid synthase (ptFAS) system > ketoacyl-ACP synthase (ptKAS) activities > ketoacyl-ACP synthase III (3)

Lipid metabolism > fatty acid metabolism > plastidial fatty acid synthase (ptFAS) system > ketoacyl-ACP synthase (ptKAS) activities > ketoacyl-ACP synthase I (3):
- pp3c12_7680v3.1
- pp3c13_8990v3.1
- pp3c4_20170v3.1

Lipid metabolism > fatty acid metabolism > plastidial fatty acid synthase (ptFAS) system > ketoacyl-ACP synthase (ptKAS) activities > ketoacyl-ACP synthase II (4):
pp3c12_20620v3.1, pp3c13_4190v3.1, pp3c26_4590v3.1, pp3c4_25050v3.1

Lipid metabolism > fatty acid metabolism > plastidial fatty acid synthase (ptFAS) system > ketoacyl-ACP synthase (ptKAS) activities > ketoacyl-ACP synthase III (3):
- pp3c11_14950v3.1
- pp3c2_25970v3.1
- pp3c7_10260v3.1
